# Basal transcription factors - Buceros rhinoceros silvestris (rhinoceros hornbill)
KEGG pathway brhi03022
Organism: Buceros rhinoceros silvestris (rhinoceros hornbill) (Eukaryotes > Animals > Birds > other Telluraves)
Genes are placed on KEGG's reference pathway by orthology. The organism may not use every step.
Class: Genetic Information Processing > Transcription

## Genes
GTF2A1 (104488505): transcription initiation factor IIA subunit 1 [K03122]
GTF2A1L (104495111): TFIIA-alpha and beta-like factor [K03122]
GTF2A2 (104490701): transcription initiation factor IIA subunit 2 [K03123]
GTF2B (104492444): transcription initiation factor IIB [K03124]
TBP (104491468): TATA-box-binding protein isoform X1 [K03120]
104492685: LOW QUALITY PROTEIN: TATA-box-binding protein-like [K03120]
TBPL1 (104496207): TATA box-binding protein-like protein 1 [K03120]
104488163: transcription initiation factor TFIID subunit 1-like [K03125; EC 2.3.1.48, 2.7.11.1]
104494584: transcription initiation factor TFIID subunit 2-like [K03128]
TAF7L (104489197): transcription initiation factor TFIID subunit 7 [K03132]
TAF8 (104498407): transcription initiation factor TFIID subunit 8 [K14649]
TAF3 (104493767): transcription initiation factor TFIID subunit 3 [K14650]
TAF5 (104499746): transcription initiation factor TFIID subunit 5 [K03130]
TAF5L (104501561): TAF5-like RNA polymerase II p300/CBP-associated factor-associated factor 65 kDa subunit 5L isoform X1 [K03130]
TAF4B (104496882): transcription initiation factor TFIID subunit 4B [K03129]
TAF4 (104497947): transcription initiation factor TFIID subunit 4 [K03129]
TAF12 (104499044): transcription initiation factor TFIID subunit 12 [K03126]
TAF13 (104487884): transcription initiation factor TFIID subunit 13 [K03127]
TAF15 (104490803): TATA-binding protein-associated factor 2N [K14651]
GTF2E1 (104500389): general transcription factor IIE subunit 1 [K03136]
104501523: general transcription factor IIE subunit 1-like [K03136]
GTF2E2 (104500867): transcription initiation factor IIE subunit beta [K03137]
GTF2F2 (104497643): general transcription factor IIF subunit 2 [K03139; EC 5.6.2.-]
GTF2H1 (104494802): general transcription factor IIH subunit 1 [K03141]
104497345: general transcription factor IIH subunit 2 [K03142]
GTF2H3 (104488174): general transcription factor IIH subunit 3 [K03143]
ERCC3 (104500102): TFIIH basal transcription factor complex helicase XPB subunit [K10843; EC 5.6.2.4]
GTF2H5 (104488653): general transcription factor IIH subunit 5 [K10845]
CDK7 (104488799): cyclin-dependent kinase 7 [K02202; EC 2.7.11.22, 2.7.11.23]
MNAT1 (104489259): LOW QUALITY PROTEIN: CDK-activating kinase assembly factor MAT1 [K10842]
CCNH (104490545): cyclin-H [K06634]
104499332: LOW QUALITY PROTEIN: general transcription factor II-I-like [K03121]
